Nucleotide metabolism > purines > ribonucleotide (RN) anabolism > bifunctional 5-aminoimidazole-4-carboxamide RN transformylase and IMP cyclohydrolase
Ceratophyllum demersum, MapMan bin assignment (PLAZA 5.0)

Identifier: 6.1.1.9
Parent bin: Nucleotide metabolism > purines > ribonucleotide (RN) anabolism

Genes assigned to this bin (2):
- CDE02G3604
- CDE06G0368
